Trehalose biosynthesis in Pontixanthobacter rizhaonensis

Class: Glycan biosynthesis. Proteins placed by automatic annotation (unreviewed entries).

Member: trehalose-phosphatase (EC 3.1.3.12). Genes: otsB (HKD42_09035, A0A848QM26)
  alpha,alpha-trehalose 6-phosphate + H2O = alpha,alpha-trehalose + phosphate [RHEA:23420]
